RNA biosynthesis > RNA polymerase II-dependent transcription > transcription elongation > PAF1C transcription initiation and elongation complex > component VIP6/CTR9
Beta vulgaris subsp. vulgaris, MapMan bin assignment (MapMan store resource 534)

Identifier: 15.3.5.1.4
Parent bin: RNA biosynthesis > RNA polymerase II-dependent transcription > transcription elongation > PAF1C transcription initiation and elongation complex

Genes assigned to this bin (1):
- bv_000970_qgyj
